Stau2
Organism: Mus musculus (translated from human by orthology)
Identifier: Q8CJ67
Protein name: Double-stranded RNA-binding protein Staufen homolog 2

Regulation collected from pathway and interaction resources:
- E2f4 (Transcription factor E2F4) regulates transcription of Stau2 [HTRIdb; PMID 17531812]
- Foxp3 (Forkhead box protein P3) regulates transcription of Stau2 [HTRIdb; PMID 20554955]
- Binding partners, no direction known: Eif2ak2 [HINT, InnateDB, IntAct; PMID 21903422, 32707033]